Glycerol degradation via glycerol kinase pathway in Macrococcus epidermidis

Class: Polyol metabolism. Proteins placed by automatic annotation (unreviewed entries).

Sub-pathway: sn-glycerol 3-phosphate from glycerol
Step 1 of 1: glycerol kinase (EC 2.7.1.30). Genes: glpK (BHU61_03755, A0A327ZYH2)
  glycerol + ATP = sn-glycerol 3-phosphate + ADP + H(+) [RHEA:21644]

Sub-pathway: glycerone phosphate from sn-glycerol 3-phosphate (anaerobic route)
Step 1 of 1: glycerol-3-phosphate dehydrogenase (EC 1.1.5.3). Genes: BHU61_03760 (A0A327ZWJ6)
  a quinone + sn-glycerol 3-phosphate = dihydroxyacetone phosphate + a quinol [RHEA:18977]
